A KEGG organism pathway
Organism: Halomonas chromatireducens (Prokaryotes > Bacteria > other Gammaproteobacteria > Halomonas)
Genes are placed on KEGG's reference pathway by orthology. The organism may not use every step.

Reaction sequence 1:
1) 3-Phospho-D-glycerate => 3-Phosphonooxypyruvate. 3-Phospho-D-glycerate + NAD+ <=> 3-Phosphonooxypyruvate + NADH + H+ (R01513, EC 1.1.1.95). Catalysed by D-3-phosphoglycerate dehydrogenase / 2-oxoglutarate reductase: hprA (LOKO_00324), serA_1 (LOKO_00382), serA_2 (LOKO_00963).
2) 3-Phosphonooxypyruvate => O-Phospho-L-serine. O-Phospho-L-serine + 2-Oxoglutarate <=> 3-Phosphonooxypyruvate + L-Glutamate (R04173, EC 2.6.1.52). Catalysed by phosphoserine aminotransferase: serC (LOKO_01617).
3) O-Phospho-L-serine => L-Serine. O-Phospho-L-serine + H2O <=> L-Serine + Orthophosphate (R00582, EC 3.1.3.3). Catalysed by phosphoserine phosphatase: serB_2 (LOKO_00788).

Reaction sequence 2 (genes listed for only part of it):
1) Glycine => L-Serine. 5,10-Methylenetetrahydrofolate + Glycine + H2O <=> Tetrahydrofolate + L-Serine (R00945, EC 2.1.2.1). Catalysed by glycine hydroxymethyltransferase: glyA2_1 (LOKO_00388), glyA2_2 (LOKO_00727).
2) L-Serine => Hydroxypyruvate. L-Serine + Glyoxylate <=> Hydroxypyruvate + Glycine (R00588, EC 2.6.1.45). Catalysed by alanine-glyoxylate transaminase / serine-glyoxylate transaminase / serine-pyruvate transaminase: LOKO_03562.
3) Hydroxypyruvate => D-Glycerate. D-Glycerate + NAD+ <=> Hydroxypyruvate + NADH + H+ (R01388, EC 1.1.1.29). Catalysed by glycerate dehydrogenase: LOKO_01848.
4) D-Glycerate => 2-Phospho-D-glycerate. D-Glycerate + ATP <=> 2-Phospho-D-glycerate + ADP (R08572, EC 2.7.1.165). Catalysed by glycerate 2-kinase: ttuD (LOKO_01826).
5) 2-Phospho-D-glycerate <=> Phosphoenolpyruvate. 2-Phospho-D-glycerate <=> Phosphoenolpyruvate + H2O (R00658, EC 4.2.1.11). Catalysed by enolase 1/2/3: eno (LOKO_02922).
6) Phosphoenolpyruvate => Oxaloacetate. Orthophosphate + Oxaloacetate <=> H2O + Phosphoenolpyruvate + CO2 (R00345, EC 4.1.1.31). Catalysed by phosphoenolpyruvate carboxylase: ppc (LOKO_02073).
7) Oxaloacetate => (S)-Malate. (S)-Malate + NAD+ <=> Oxaloacetate + NADH + H+ (R00342, EC 1.1.1.37). Catalysed by malate dehydrogenase: mdh_1 (LOKO_00699).
8) (S)-Malate => L-Malyl-CoA. Reaction R01256. No gene is listed for this step.
9) L-Malyl-CoA => Glyoxylate. Reaction R00473. No gene is listed for this step.
10) Glyoxylate => Glycine. Reaction R00588 (LOKO_03562), as in step 2 of reaction sequence 2.

Reaction sequence 3 (genes listed for only part of it):
1) D-Ribulose 5-phosphate + Formaldehyde => D-arabino-Hex-3-ulose 6-phosphate. Reaction R05338. No gene is listed for this step.
2) D-arabino-Hex-3-ulose 6-phosphate => D-Fructose 6-phosphate. Reaction R05339. No gene is listed for this step.
3) D-Fructose 6-phosphate => D-Fructose 1,6-bisphosphate. ATP + D-Fructose 6-phosphate <=> ADP + D-Fructose 1,6-bisphosphate (R00756, EC 2.7.1.11). Catalysed by ATP-dependent phosphofructokinase / diphosphate-dependent phosphofructokinase: pfkA (LOKO_01246).
4) D-Fructose 1,6-bisphosphate <=> D-Glyceraldehyde 3-phosphate. D-Fructose 1,6-bisphosphate <=> Glycerone phosphate + D-Glyceraldehyde 3-phosphate (R01068, EC 4.1.2.13). Catalysed by fructose-bisphosphate aldolase, class II: fda (LOKO_00036); fructose-bisphosphate aldolase, class I: fbaB (LOKO_00043).

Further reactions:
Acetate <=> Acetyl phosphate. ATP + Acetate <=> ADP + Acetyl phosphate (R00315, EC 2.7.2.1). Catalysed by acetate kinase: ackA_1 (LOKO_00588), ackA_2 (LOKO_00598).
Acetyl phosphate <=> Acetyl-CoA. Acetyl-CoA + Orthophosphate <=> CoA + Acetyl phosphate (R00230, EC 2.3.1.8). Catalysed by phosphate acetyltransferase: pta_1 (LOKO_00589); phosphate acetyltransferase: pta_2 (LOKO_00597).
Acetate <=> Acetyl-CoA. ATP + Acetate + CoA <=> AMP + Diphosphate + Acetyl-CoA (R00235, EC 6.2.1.1). Catalysed by acetyl-CoA synthetase: acsA_1 (LOKO_00526), acsA_2 (LOKO_00652).
(2R)-3-Sulfolactate => 3-Sulfopyruvate. (2R)-3-Sulfolactate + NAD+ <=> 3-Sulfopyruvate + NADH + H+ (R07136, EC 1.1.1.37). Catalysed by malate dehydrogenase: mdh_1.
L-Serine => 5,10-Methylenetetrahydromethanopterin. L-Serine + 5,6,7,8-Tetrahydromethanopterin <=> 5,10-Methylenetetrahydromethanopterin + Glycine + H2O (R09099, EC 2.1.2.1). Catalysed by glycine hydroxymethyltransferase: glyA2_1, glyA2_2.
2-Phospho-D-glycerate <=> 3-Phospho-D-glycerate (R01518, EC 5.4.2.12). Catalysed by 2,3-bisphosphoglycerate-independent phosphoglycerate mutase: gpmI (LOKO_01058).
Formate => CO2. Formate + NAD+ <=> H+ + CO2 + NADH (R00519, EC 1.17.1.9). Catalysed by formate dehydrogenase major subunit: LOKO_00462; formate dehydrogenase beta subunit: nqo1 (LOKO_00461).
Pyruvate => Phosphoenolpyruvate. ATP + Pyruvate + H2O <=> AMP + Phosphoenolpyruvate + Orthophosphate (R00199, EC 2.7.9.2). Catalysed by pyruvate, water dikinase: ppsA (LOKO_02017).
Formaldehyde => Formate. Formaldehyde + NAD+ + H2O <=> Formate + NADH + H+ (R00604, EC 1.2.1.46). Catalysed by glutathione-independent formaldehyde dehydrogenase: fdhA (LOKO_00460).
S-(Hydroxymethyl)glutathione => S-Formylglutathione. S-(Hydroxymethyl)glutathione + NAD+ <=> S-Formylglutathione + NADH + H+ (R06983, EC 1.1.1.284). Catalysed by S-(hydroxymethyl)glutathione dehydrogenase / alcohol dehydrogenase: frmA (LOKO_02165).
S-Formylglutathione => Formate. S-Formylglutathione + H2O <=> Formate + Glutathione (R00527, EC 3.1.2.12). Catalysed by S-formylglutathione hydrolase: yeiG (LOKO_02473).

Compounds on the reference map, across all species:
CO2; Pyruvate; Acetyl-CoA; Acetate; Oxaloacetate; Glycine; Glyoxylate; Formate; L-Serine; Formaldehyde; Phosphoenolpyruvate; L-Tyrosine; D-Fructose 6-phosphate; Tetrahydrofolate; Glycerone phosphate; D-Glyceraldehyde 3-phosphate; Methanol; 5,10-Methylenetetrahydrofolate; (S)-Malate; Hydroxypyruvate; Glycerone; 3-Phospho-D-glycerate; D-Ribulose 5-phosphate; Methylamine; Acetyl phosphate; D-Xylulose 5-phosphate; CO; D-Glycerate; 2-Oxoadipate; D-Fructose 1,6-bisphosphate; Tyramine; Dimethylamine; Trimethylamine; Sulfoacetaldehyde; 2-Phospho-D-glycerate; Methanofuran; Coenzyme F420; Formylmethanofuran; O-Phospho-L-serine; S-Formylglutathione; N-Methyl-L-glutamate; Reduced coenzyme F420; Trimethylamine N-oxide; 5,6,7,8-Tetrahydromethanopterin; 5-Formyl-5,6,7,8-tetrahydromethanopterin; Methane; 3-Phosphonooxypyruvate; Coenzyme M; 2-(Methylthio)ethanesulfonate; 5,10-Methenyltetrahydromethanopterin; L-Malyl-CoA; 5,10-Methylenetetrahydromethanopterin; 5-Methyl-5,6,7,8-tetrahydromethanopterin; Coenzyme B; 5-Amino-6-(1-D-ribitylamino)uracil; Coenzyme M 7-mercaptoheptanoylthreonine-phosphate heterodisulfide; 3-Sulfopyruvate; D-arabino-Hex-3-ulose 6-phosphate; (2R)-O-Phospho-3-sulfolactate; (2R)-3-Sulfolactate; S-(Hydroxymethyl)glutathione; (R)-(Homo)2-citrate; 2-Oxopimelate; 2-Oxosuberate; 7-Oxoheptanoic acid; 7-Mercaptoheptanoic acid; 7-Mercaptoheptanoylthreonine; (-)-threo-Iso(homo)2-citrate; (R)-(Homo)3-citrate; (-)-threo-Iso(homo)3-citrate; 5-Methyl-H4SPT; Tetrahydrosarcinapterin; Coenzyme F420-3; Coenzyme F420-1; Coenzyme F420-0; 7,8-Didemethyl-8-hydroxy-5-deazariboflavin; (2S)-Lactyl-2-diphospho-5'-guanosine; (2S)-2-Phospholactate; cis-(Homo)2-aconitate; cis-(Homo)3-aconitate; gamma-Glutamyltyramine; (5-Formylfuran-3-yl)methyl phosphate; [5-(Aminomethyl)furan-3-yl]methyl phosphate; [5-(Aminomethyl)furan-3-yl]methyl diphosphate; (4-{4-[2-(gamma-L-Glutamylamino)ethyl]phenoxymethyl}furan-2-yl)methanamine; 5-Amino-5-(4-hydroxybenzyl)-6-(D-ribitylimino)-5,6-dihydrouracil; Dehydro coenzyme F420-0; Enolpyruvoyl-2-diphospho-5'-guanosine

This pathway is Methane metabolism - Halomonas chromatireducens.
KEGG pathway hco00680
Class: Metabolism > Energy metabolism

Methane is metabolized principally by methanotrophs and methanogens in the global carbon cycle. Methanotrophs consume methane as the only source of carbon, while methanogens produce methane as a metabolic byproduct. Methylotrophs, which are microorganisms that can obtain energy for growth by oxidizing one-carbon compounds, such as methanol and methane, are situated between methanotrophs and methanogens. Methanogens can obtain energy for growth by converting a limited number of substrates to methane under anaerobic conditions. Three types of methanogenic pathways are known: CO2 to methane, methanol to methane, and acetate to methane. Methanogens use 2-mercaptoethanesulfonate (CoM; coenzyme M) as the terminal methyl carrier in methanogenesis and have four enzymes for CoM biosynthesis. Coenzyme B-Coenzyme M heterodisulfide reductase (Hdr), requiring for the final reaction steps of methanogenic pathway, is divided into two types: cytoplasmic HdrABC in most methanogens and membrane-bound HdrED in Methanosarcina species. In methanotrophs and methyltrophs methane is oxidized to form formaldehyde, which is at the diverging point for further oxidation to CO2 for energy source and assimilation for biosynthesis. There are three pathways that convert formaldehyde to C2 or C3 compounds: serine pathway, ribulose monophosphate pathway, and xylulose monophosphate pathway. The first two pathways are found in prokaryotes and the third is found in yeast. As a special case of methylotrophs, various amines can be used as carbon sources in trimethylamine metabolism.

Modules complete in this genome:
Serine biosynthesis, glycerate-3P => serine (M00020)

Related pathways:
Glycolysis / Gluconeogenesis; Pentose phosphate pathway; Glycine, serine and threonine metabolism; Lysine biosynthesis; Glyoxylate and dicarboxylate metabolism; Other carbon fixation pathways; Riboflavin metabolism; Folate biosynthesis; Nitrogen metabolism; Sulfur metabolism
